1217696.3 (emmamglass/ProbioticsAndWomensHealth): Toluene degradation
Organism: Acinetobacter colistiniresistens
8 reactions and 7 genes.
The model file names no subsystems; reactions are grouped by the subsystem or pathway that their identifiers have in BiGG, VMH, KEGG or MetaCyc, so a group may be only a fragment of its pathway.
Gene identifiers with a prefix, such as ads:FPL17_05925, appear to be sequence matches in KEGG and can belong to other species.

1. Benzaldehyde:NAD+ oxidoreductase, EC 1.2.1.28, 1.2.1.29
   NAD + Benzaldehyde + H2O <=> NADH + Benzoate + 2 H+  (cytosol)
   Genes: ads:FPL17_05925

2. 3-hydroxybenzaldehyde:NAD+ oxidoreductase, EC 1.2.1.28, 1.2.1.64
   3-Hydroxybenzaldehyde + H2O + NAD <=> 3-Hydroxybenzoate + NADH + 2 H+  (cytosol)
   Genes: ads:FPL17_05925

3. 4-hydroxybenzaldehyde:NAD+ oxidoreductase, EC 1.2.1.28, 1.2.1.64
   p-Hydroxybenzaldehyde + H2O + NAD <=> 4-Hydroxybenzoate + NADH + 2 H+  (cytosol)
   Genes: ads:FPL17_05925

4. 4-Methylcatechol:oxygen 1,2-oxidoreductase(decyclizing), EC 1.13.11.1
   O2 + 4-Methylcatechol => 3-Methyl-cis,cis-muconate + 2 H+  (cytosol)
   Genes: ads:FPL17_09055

5. muconate cycloisomerase, EC 5.5.1.1
   H+ + 3-Methyl-cis,cis-muconate <=> 3-Methylmuconolactone  (cytosol)
   Genes: ads:FPL17_09045

6. Dienelactone Hydrolase, EC 3.1.1.45
   2-Chloro-5-methyl-cis-dienelactone + H2O <=> 2-Chloro-5-methylmaleylacetate + H+  (cytosol)
   Genes: xba:C7S18_18470 or cap:CLDAP_13410 or dpg:DESPIGER_0862 or ajn:BVL33_11885

7. Dienelactone Hydrolase, EC 3.1.1.45
   3-Chloro-2-methylmaleylacetate + H+ => 3-Chloro-2-methyldienelactone + H2O  (cytosol)
   Genes: xba:C7S18_18470 or cap:CLDAP_13410 or dpg:DESPIGER_0862 or ajn:BVL33_11885

8. 4-Methylmuconolactone lyase (decyclizing), EC 5.5.1.1, 5.5.1.7
   4-Methylmuconolactone => H+ + 3-Methyl-cis,cis-muconate  (cytosol)
   Genes: ads:FPL17_09045

Genes: ads:FPL17_05925, ads:FPL17_09055, xba:C7S18_18470, cap:CLDAP_13410, dpg:DESPIGER_0862, ajn:BVL33_11885, ads:FPL17_09045